Prephenate biosynthesis in Zygotorulaspora mrakii

Class: Metabolic intermediate biosynthesis. Proteins placed by automatic annotation (unreviewed entries).

Sub-pathway: prephenate from chorismate
Step 1 of 1: chorismate mutase (EC 5.4.99.5). Genes: HG535_0A02350 (A0A7H9AVU7)
  chorismate = prephenate [RHEA:13897]
